Styrene degradation - Saccharothrix syringae
KEGG pathway ssyi00643
Organism: Saccharothrix syringae (Prokaryotes > Bacteria > Actinomycetota > Saccharothrix)
The steps and any description are KEGG's general ones. This genome's genes are matched to them by orthology.
Class: Metabolism > Xenobiotics biodegradation and metabolism

[Reactions]
Homogentisate => 4-Maleylacetoacetate. Homogentisate + Oxygen <=> 4-Maleylacetoacetate (R02519, EC 1.13.11.5). Catalysed by homogentisate 1,2-dioxygenase: EKG83_00500.
4-Fumarylacetoacetate => Fumarate + Acetoacetate. Acetoacetate + Fumarate <=> 4-Fumarylacetoacetate + H2O (R01364, EC 3.7.1.2). Catalysed by fumarylacetoacetase: EKG83_00510.
Acrylamide => Acrylic acid. Acrylic acid + Ammonia <=> Acrylamide + H2O (R05551, EC 3.5.1.4). Catalysed by amidase: EKG83_10845, EKG83_13595, EKG83_23870, EKG83_30250, EKG83_33235, EKG83_34430.
2-Phenylacetamide => Phenylacetic acid. 2-Phenylacetamide + H2O <=> Phenylacetic acid + Ammonia (R02540, EC 3.5.1.4). Catalysed by amidase: EKG83_10845, EKG83_13595, EKG83_23870, EKG83_30250, EKG83_33235, EKG83_34430.
Phenylacetonitrile => Phenylacetic acid. Phenylacetonitrile + 2 H2O <=> Phenylacetic acid + Ammonia (R07855, EC 3.5.5.1). Catalysed by nitrilase: EKG83_17180.

[Compounds on the reference map, across all species]
Fumarate; Acetoacetate; (S)-Lactate; Acrylic acid; Homogentisate; 2-Hydroxy-2,4-pentadienoate; Phenylacetaldehyde; Lactoyl-CoA; Propenoyl-CoA; 4-Maleylacetoacetate; 4-Fumarylacetoacetate; Acrylamide; Acrylonitrile; 2-Phenylacetamide; 3-Hydroxyphenylacetate; 2-Hydroxyphenylacetate; Styrene; Styrene-cis-2,3-dihydrodiol; 3-Vinylcatechol; Phenylacetic acid; 2-Hydroxy-6-oxoocta-2,4,7-trienoate; Phenylacetonitrile; (Z)-Phenylacetaldehyde oxime; (S)-2-Phenyloxirane

[Related pathways]
Citrate cycle (TCA cycle); Phenylalanine metabolism; Benzoate degradation; Pyruvate metabolism; Propanoate metabolism
